# Secondary metabolism > phenolics > flavonoid biosynthesis > polyketide/acetate pathway > 3-ketoacyl-CoA thiolase (KAT)

Organism: Trochodendron aralioides
Source: MapMan bin assignment (PLAZA 5.0)

Genes assigned to this bin (5):
TAR629G3135 TAR636G0834 TAR633G2194 TAR362G1326 TAR365G0672

Identifier: 9.2.2.1.3
Parent bin: Secondary metabolism > phenolics > flavonoid biosynthesis > polyketide/acetate pathway
